Pathway: Ubiquinone and other terpenoid-quinone biosynthesis - Vitreoscilla filiformis
KEGG pathway vff00130
Organism: Vitreoscilla filiformis (Prokaryotes > Bacteria > Betaproteobacteria > Vitreoscilla)
Genes are placed on KEGG's reference pathway by orthology. The organism may not use every step.
Class: Metabolism > Metabolism of cofactors and vitamins

Ubiquinone biosynthesis, prokaryotes, chorismate (+ polyprenyl-PP) => ubiquinol (module M00117, partly present)
1) Chorismate <=> 4-Hydroxybenzoate. Reaction R01302. No gene is listed for this step.
2) 4-Hydroxybenzoate + all-trans-Polyprenyl diphosphate => 4-Hydroxy-3-polyprenylbenzoate. all-trans-Polyprenyl diphosphate + 4-Hydroxybenzoate <=> 4-Hydroxy-3-polyprenylbenzoate + Diphosphate (R05000, EC 2.5.1.39). Catalysed by 4-hydroxybenzoate polyprenyltransferase: VITFI_CDS0428.
3) 4-Hydroxy-3-polyprenylbenzoate => 2-Polyprenylphenol. 2-Polyprenylphenol + CO2 <=> 4-Hydroxy-3-polyprenylbenzoate (R04985, EC 4.1.1.98). Catalysed by 4-hydroxy-3-polyprenylbenzoate decarboxylase: VITFI_CDS1695; flavin prenyltransferase: VITFI_CDS3108.
4) 2-Polyprenylphenol => 2-Polyprenyl-6-hydroxyphenol. Reaction R08768. No gene is listed for this step.
5) 2-Polyprenyl-6-hydroxyphenol => 2-Polyprenyl-6-methoxyphenol. 2-Polyprenyl-6-hydroxyphenol + S-Adenosyl-L-methionine <=> 2-Polyprenyl-6-methoxyphenol + S-Adenosyl-L-homocysteine (R08769, EC 2.1.1.222). Catalysed by 2-polyprenyl-6-hydroxyphenyl methylase / 3-demethylubiquinone-9 3-methyltransferase: VITFI_CDS2416.
6) 2-Polyprenyl-6-methoxyphenol => 2-Methoxy-6-all-trans-polyprenyl-1,4-benzoquinol. 2-Polyprenyl-6-methoxyphenol + Oxygen <=> 2-Methoxy-6-all-trans-polyprenyl-1,4-benzoquinol + H2O (R12658, EC 1.14.13.-). Catalysed by 2-octaprenyl-6-methoxyphenol hydroxylase: VITFI_CDS1199.
7) 2-Methoxy-6-all-trans-polyprenyl-1,4-benzoquinol => 5-Methoxy-2-methyl-3-(all-trans-polyprenyl)benzene-1,4-diol. S-Adenosyl-L-methionine + 2-Methoxy-6-all-trans-polyprenyl-1,4-benzoquinol <=> S-Adenosyl-L-homocysteine + 5-Methoxy-2-methyl-3-(all-trans-polyprenyl)benzene-1,4-diol (R09737, EC 2.1.1.201). Catalysed by demethylmenaquinone methyltransferase / 2-methoxy-6-polyprenyl-1,4-benzoquinol methylase: VITFI_CDS3008.
8) 5-Methoxy-2-methyl-3-(all-trans-polyprenyl)benzene-1,4-diol => 3-Demethylubiquinol. 5-Methoxy-2-methyl-3-(all-trans-polyprenyl)benzene-1,4-diol + Reduced acceptor + Oxygen <=> 3-Demethylubiquinol + Acceptor + H2O (R12067, EC 1.14.99.60). Catalysed by 3-demethoxyubiquinol 3-hydroxylase: VITFI_CDS2874.
9) 3-Demethylubiquinol => Ubiquinol. S-Adenosyl-L-methionine + 3-Demethylubiquinol <=> S-Adenosyl-L-homocysteine + Ubiquinol (R12657, EC 2.1.1.64). Catalysed by 2-polyprenyl-6-hydroxyphenyl methylase / 3-demethylubiquinone-9 3-methyltransferase: VITFI_CDS2416.

Further reactions
  1,4-Dihydroxy-2-naphthoate + all-trans-Polyprenyl diphosphate => Demethylmenaquinol. all-trans-Polyprenyl diphosphate + 1,4-Dihydroxy-2-naphthoate <=> Demethylmenaquinol + Diphosphate + CO2 (R10757, EC 2.5.1.74). Catalysed by 1,4-dihydroxy-2-naphthoate polyprenyltransferase: VITFI_CDS3020.
  Demethylmenaquinol => Menaquinol. Demethylmenaquinol + S-Adenosyl-L-methionine <=> Menaquinol + S-Adenosyl-L-homocysteine (R09736, EC 2.1.1.163). Catalysed by demethylmenaquinone methyltransferase / 2-methoxy-6-polyprenyl-1,4-benzoquinol methylase: VITFI_CDS3008.
  Phylloquinone => Phylloquinol. Phylloquinone + NADH + H+ <=> Phylloquinol + NAD+ (R03816, EC 1.6.5.2). Catalysed by NAD(P)H dehydrogenase (quinone): VITFI_CDS0266.
  Links 2-Polyprenyl-3-methyl-6-methoxy-1,4-benzoquinone and 2-Polyprenyl-3-methyl-5-hydroxy-6-methoxy-1,4-benzoquinone. 2-Polyprenyl-3-methyl-6-methoxy-1,4-benzoquinone + Reduced acceptor + Oxygen <=> 2-Polyprenyl-3-methyl-5-hydroxy-6-methoxy-1,4-benzoquinone + Acceptor + H2O (R08775, EC 1.14.13.-). Catalysed by 3-demethoxyubiquinol 3-hydroxylase: VITFI_CDS2874.
  Menaquinone => Menaquinol. Menaquinone + H+ + NADH <=> Menaquinol + NAD+ (R02964, EC 1.6.5.2). Catalysed by NAD(P)H dehydrogenase (quinone): VITFI_CDS0266.
  3-(4-Hydroxyphenyl)pyruvate => Homogentisate. 3-(4-Hydroxyphenyl)pyruvate + Oxygen <=> Homogentisate + CO2 (R02521, EC 1.13.11.27). Catalysed by 4-hydroxyphenylpyruvate dioxygenase: VITFI_CDS0677, VITFI_CDS3290.
  2-Polyprenyl-6-methoxyphenol + Oxygen <=> 2-Polyprenyl-6-methoxy-1,4-benzoquinone + H2O (R08773, EC 1.14.13.-). Catalysed by 2-octaprenyl-6-methoxyphenol hydroxylase: VITFI_CDS1199.
  2-Polyprenyl-6-methoxy-1,4-benzoquinone + S-Adenosyl-L-methionine <=> 2-Polyprenyl-3-methyl-6-methoxy-1,4-benzoquinone + S-Adenosyl-L-homocysteine (R08774). Catalysed by demethylmenaquinone methyltransferase / 2-methoxy-6-polyprenyl-1,4-benzoquinol methylase: VITFI_CDS3008.
